Organism: Beta vulgaris
Source: MapMan bin assignment (PLAZA 5.0)

Component VPS11 (1):
EL10Ac7g18165

Component VPS16/VCL1 (1):
EL10Ac1g01630

Component VPS18 (1):
EL10As1g23122

Component VPS33 (1):
EL10Ac7g16698

Component VPS39 (1):
EL10Ac6g15563

Component VPS41/VAM2 (1):
EL10Ac9g20994

Component VPS3 (1):
EL10Ac8g19470

Component VPS8 (1):
EL10Ac1g00187

MapMan bin: Vesicle trafficking > post-Golgi trafficking > vesicle tethering > HOPS/CORVET tethering complexes
Identifier: 22.3.4.9
Parent bin: Vesicle trafficking > post-Golgi trafficking > vesicle tethering
Child terms with annotated genes: Vesicle trafficking > post-Golgi trafficking > vesicle tethering > HOPS/CORVET tethering complexes > component VPS11 (1); Vesicle trafficking > post-Golgi trafficking > vesicle tethering > HOPS/CORVET tethering complexes > component VPS16/VCL1 (1); Vesicle trafficking > post-Golgi trafficking > vesicle tethering > HOPS/CORVET tethering complexes > component VPS18 (1); Vesicle trafficking > post-Golgi trafficking > vesicle tethering > HOPS/CORVET tethering complexes > component VPS33 (1); Vesicle trafficking > post-Golgi trafficking > vesicle tethering > HOPS/CORVET tethering complexes > HOPS-specific component VPS39 (1); Vesicle trafficking > post-Golgi trafficking > vesicle tethering > HOPS/CORVET tethering complexes > HOPS-specific component VPS41/VAM2 (1); Vesicle trafficking > post-Golgi trafficking > vesicle tethering > HOPS/CORVET tethering complexes > CORVET-specific component VPS3 (1); Vesicle trafficking > post-Golgi trafficking > vesicle tethering > HOPS/CORVET tethering complexes > CORVET-specific component VPS8 (1)
